Tricarboxylic acid cycle in Agrococcus jenensis

Class: Carbohydrate metabolism. Proteins placed by automatic annotation (unreviewed entries).

Sub-pathway: succinyl-CoA from 2-oxoglutarate (dehydrogenase route)
Step 1 of 1: dihydrolipoyllysine-residue succinyltransferase (EC 2.3.1.61); oxoglutarate dehydrogenase (succinyl-transferring) (EC 1.2.4.2). Genes: EDD26_2776 (A0A3N2AWM1)
  N(6)-[(R)-dihydrolipoyl]-L-lysyl-[protein] + succinyl-CoA = N(6)-[(R)-S(8)-succinyldihydrolipoyl]-L-lysyl-[protein] + CoA [RHEA:15213]
  N(6)-[(R)-lipoyl]-L-lysyl-[protein] + 2-oxoglutarate + H(+) = N(6)-[(R)-S(8)-succinyldihydrolipoyl]-L-lysyl-[protein] + CO2 [RHEA:12188]

Sub-pathway: succinate from succinyl-CoA (ligase route)
Step 1 of 1: succinate--CoA ligase (ADP-forming) (EC 6.2.1.5); succinate--CoA ligase (GDP-forming) (EC 6.2.1.4). Genes: sucD (EDD26_1494, A0A3N2ASV7), sucC (EDD26_1493, A0A3N2AT64)
  succinate + ATP + CoA = succinyl-CoA + ADP + phosphate [RHEA:17661]
  GTP + succinate + CoA = succinyl-CoA + GDP + phosphate [RHEA:22120]

Sub-pathway: fumarate from succinate (eukaryal route)
Step 1 of 1: succinate dehydrogenase (EC 1.3.5.1). Genes: EDD26_0310 (A0A3N2APX5)
  a quinone + succinate = fumarate + a quinol [RHEA:40523]

Sub-pathway: (S)-malate from fumarate
Step 1 of 1: fumarate hydratase (EC 4.2.1.2). Genes: fumC (EDD26_1706, A0A3N2ATG8)
  (S)-malate = fumarate + H2O [RHEA:12460]

Sub-pathway: oxaloacetate from (S)-malate (quinone route)
Step 1 of 1: malate dehydrogenase (quinone) (EC 1.1.5.4). Genes: mqo (EDD26_0368, A0A3N2APP0)
  (S)-malate + a quinone = a quinol + oxaloacetate [RHEA:46012]

Sub-pathway: isocitrate from oxaloacetate
Step 1 of 2: citrate synthase (unknown stereospecificity) (EC 2.3.3.16); citrate (Si)-synthase (EC 2.3.3.1). Genes: EDD26_1662 (A0A3N2ATF0), EDD26_2900 (A0A3N2AWT3)
  oxaloacetate + acetyl-CoA + H2O = citrate + CoA + H(+) [RHEA:16845]
Step 2 of 2: aconitate hydratase (EC 4.2.1.3). Genes: EDD26_2528 (A0A3N2AVX1)
  citrate = D-threo-isocitrate [RHEA:10336]
